Cholinergic synapse - Aotus nancymaae (Ma's night monkey)
KEGG pathway anan04725
Organism: Aotus nancymaae (Ma's night monkey) (Eukaryotes > Animals > Mammals > Primates)
Projected from a reference pathway through KEGG orthologs, so not all of it need apply to this organism.
Class: Organismal Systems > Nervous system

Acetylcholine (ACh) is a neurotransmitter widely distributed in the central (and also peripheral, autonomic and enteric) nervous system (CNS). In the CNS, ACh facilitates many functions, such as learning, memory, attention and motor control. When released in the synaptic cleft, ACh binds to two distinct types of receptors: Ionotropic nicotinic acetylcholine receptors (nAChR) and metabotropic muscarinic acetylcholine receptors (mAChRs). The activation of nAChR by ACh leads to the rapid influx of Na+ and Ca2+ and subsequent cellular depolarization. Activation of mAChRs is relatively slow (milliseconds to seconds) and, depending on the subtypes present (M1-M5), they directly alter cellular homeostasis of phospholipase C, inositol trisphosphate, cAMP, and free calcium. In the cleft, ACh may also be hydrolyzed by acetylcholinesterase (AChE) into choline and acetate. The choline derived from ACh hydrolysis is recovered by a presynaptic high-affinity choline transporter (CHT).

Interactions and regulation (reference wiring, genes placed by orthology):
  Key: -> activation, -| inhibition, => induced expression, =| repressed expression, --- binding, -+- dissociation, ..> indirect effect, -/- lost interaction, ... state change.
  Calcium cation -> PRKCA/PRKCB/PRKCG
  Acetylcholine -> CHRM2; CHRM4; CHRNA7; CHRM1/CHRM3/CHRM5; CHRM5; CHRM3; CHRM1; CHRNA7 group (CHRNA7, CHRNA4, CHRNB2, CHRNA3, CHRNB4, CHRNA6)
  CHRM2 -> GNAI1 group (GNAI1, GNAI2, GNAI3, GNAO1, GNB1, GNB2, GNB5, GNG3, GNG4, GNG5, GNG8, GNG10, GNG11, GNG12, GNG13, GNGT1, GNGT2, 110567674 [GNG5], 105712010 [GNG10])
  GNAI1 group -| CACNA1A/CACNA1B
  CHRM4 -> GNAI1 group
  CHRM1 -> GNA11/105725245 [GNAQ]
  GNA11/105725245 [GNAQ] -> PLCB1 group (PLCB1, PLCB4, PLCB2, PLCB3)
  PLCB1 group -> D-myo-Inositol 1,4,5-trisphosphate; Diacylglycerol
  Diacylglycerol -> PRKCA/PRKCB/PRKCG
  D-myo-Inositol 1,4,5-trisphosphate -> ITPR1/ITPR2/ITPR3
  CHRM3 -> GNA11/105725245 [GNAQ]
  CHRM5 -> GNA11/105725245 [GNAQ]
  GNAI1 group -> KCNJ3/KCNJ6; PIK3CG/PIK3R5/PIK3R6
  GNAI1 group -| ADCY1 group (ADCY1, ADCY2, ADCY3, ADCY4, ADCY5, ADCY6, ADCY7, ADCY8, ADCY9)
  PIK3CG/PIK3R5/PIK3R6 -> HRAS group (HRAS, KRAS, NRAS, 105730743 [NRAS]) (indirect effect)
  HRAS group -> MAP2K1 (indirect effect)
  MAP2K1 -> MAPK3/MAPK1 (phosphorylation)
  MAPK3/MAPK1 -> FOS
  ADCY1 group -> 3',5'-Cyclic AMP
  3',5'-Cyclic AMP -> PRKACB group (PRKACB, PRKACG, PRKACA, 105718960 [PKA], 105731947 [PKA])
  PRKACB group -> Sodium cation/Calcium cation
  PRKACB group -> ADCY1 group
  PRKACB group -> MAPK3/MAPK1 (indirect effect)
  Sodium cation/Calcium cation -> CAMK2B group (CAMK2B, CAMK2A, CAMK2G, CAMK2D, CAMK4, 105726635 [CAMK2]); FYN
  FYN -> PIK3CB group (PIK3CB, PIK3CA, PIK3CD, PIK3R3, PIK3R2, PIK3R1)
  PIK3CB group -> AKT3/AKT2/AKT1 (phosphorylation)
  AKT3/AKT2/AKT1 -> BCL2
  CAMK2B group -> MAPK3/MAPK1 (indirect effect)
  MAPK3/MAPK1 -> CREB1 group (CREB1, ATF4, CREB3L3, CREB3L1, CREB3, CREB3L2, CREB3L4, CREB5) (indirect effect)
  CHRNA7 group -> JAK2
  JAK2 -> PIK3CB group

Genes:
  CHAT (105734592): choline O-acetyltransferase [K00623; EC 2.3.1.6]
  PIK3CB (105716473): phosphatidylinositol 4,5-bisphosphate 3-kinase catalytic subunit beta isoform isoform X1 [K00922; EC 2.7.1.153]
  PIK3CA (105730820): phosphatidylinositol 4,5-bisphosphate 3-kinase catalytic subunit alpha isoform isoform X1 [K00922; EC 2.7.1.153]
  PIK3CD (105731758): phosphatidylinositol 4,5-bisphosphate 3-kinase catalytic subunit delta isoform isoform X1 [K00922; EC 2.7.1.153]
  ACHE (105732568): acetylcholinesterase [K01049; EC 3.1.1.7]
  BCL2 (105712961): apoptosis regulator Bcl-2 [K02161]
  PIK3R3 (105705018): phosphatidylinositol 3-kinase regulatory subunit gamma isoform X1 [K02649]
  PIK3R2 (105711016): phosphatidylinositol 3-kinase regulatory subunit beta isoform X1 [K02649]
  PIK3R1 (105723946): phosphatidylinositol 3-kinase regulatory subunit alpha isoform X1 [K02649]
  PRKCA (105718208): protein kinase C alpha type isoform X3 [K02677; EC 2.7.11.13]
  HRAS (105719851): (RefSeq) GTPase HRas [K02833]
  CHRM1 (105718667): muscarinic acetylcholine receptor M1 [K04129]
  CHRM2 (105726315): muscarinic acetylcholine receptor M2 [K04130]
  CHRM3 (105711129): muscarinic acetylcholine receptor M3 [K04131]
  CHRM4 (105717329): muscarinic acetylcholine receptor M4 [K04132]
  CHRM5 (105726128): muscarinic acetylcholine receptor M5 [K04133]
  CACNA1A (105720950): voltage-dependent calcium channel P/Q type alpha-1A [K04344]
  PRKACB (105710314): cAMP-dependent protein kinase catalytic subunit beta isoform X1 [K04345; EC 2.7.11.11]
  PRKACG (105718555): LOW QUALITY PROTEIN: cAMP-dependent protein kinase catalytic subunit gamma [K04345; EC 2.7.11.11]
  105718960: protein kinase A [K04345; EC 2.7.11.11]
  PRKACA (105720944): cAMP-dependent protein kinase catalytic subunit alpha isoform X1 [K04345; EC 2.7.11.11]
  105731947: protein kinase A [K04345; EC 2.7.11.11]
  GNG12 (105710373): guanine nucleotide-binding protein G(I)/G(S)/G(O) subunit gamma-12 [K04347]
  MAP2K1 (105718717): mitogen-activated protein kinase kinase 1 [K04368; EC 2.7.12.2]
  MAPK3 (105725499): mitogen-activated protein kinase 1/3 [K04371; EC 2.7.11.24]
  MAPK1 (105726903): mitogen-activated protein kinase 1/3 [K04371; EC 2.7.11.24]
  ATF4 (105721811): cyclic AMP-dependent transcription factor ATF-4 [K04374]
  FOS (105707245): (RefSeq) protein c-Fos [K04379]
  JAK2 (105718739): Janus kinase 2 [K04447; EC 2.7.10.2]
  AKT3 (105711102): RAC serine/threonine-protein kinase [K04456; EC 2.7.11.1]
  AKT2 (105723415): RAC serine/threonine-protein kinase [K04456; EC 2.7.11.1]
  AKT1 (105730139): RAC serine/threonine-protein kinase [K04456; EC 2.7.11.1]
  CAMK2B (105708081): calcium/calmodulin-dependent protein kinase type II subunit beta isoform X1 [K04515; EC 2.7.11.17]
  CAMK2A (105716406): calcium/calmodulin-dependent protein kinase type II subunit alpha isoform X2 [K04515; EC 2.7.11.17]
  CAMK2G (105722581): calcium/calmodulin-dependent protein kinase type II subunit gamma isoform X1 [K04515; EC 2.7.11.17]
  105726635: calcium/calmodulin-dependent protein kinase (CaM kinase) II [K04515; EC 2.7.11.17]
  CAMK2D (105731929): calcium/calmodulin-dependent protein kinase type II subunit delta isoform X1 [K04515; EC 2.7.11.17]
  GNAO1 (105714057): guanine nucleotide-binding protein G(o) subunit alpha [K04534]
  GNB1 (105727783): guanine nucleotide-binding protein G(I)/G(S)/G(T) subunit beta-1 [K04536]
  GNB2 (105732582): guanine nucleotide-binding protein G(I)/G(S)/G(T) subunit beta-2 [K04537]
  GNB5 (105710008): guanine nucleotide-binding protein subunit beta-5 [K04539]
  GNG3 (105718654): guanine nucleotide-binding protein G(I)/G(S)/G(O) subunit gamma-3 [K04540]
  GNG4 (105722390): guanine nucleotide-binding protein G(I)/G(S)/G(O) subunit gamma-4 [K04541]
  GNG5 (105710285): guanine nucleotide-binding protein G(I)/G(S)/G(O) subunit gamma-5 [K04542]
  110567674: guanine nucleotide-binding protein G(I)/G(S)/G(O) subunit gamma-5-like [K04542]
  GNG8 (110567822): guanine nucleotide-binding protein G(I)/G(S)/G(O) subunit gamma-8 [K04544]
  105712010: guanine nucleotide-binding protein G(I)/G(S)/G(O) subunit gamma-10 [K04545]
  GNG10 (110568560): guanine nucleotide-binding protein G(I)/G(S)/G(O) subunit gamma-10 [K04545]
  GNG11 (105716208): guanine nucleotide-binding protein G(I)/G(S)/G(O) subunit gamma-11 [K04546]
  GNG13 (110569179): guanine nucleotide-binding protein G(I)/G(S)/G(O) subunit gamma-13 [K04547]
  GNGT1 (105716209): guanine nucleotide-binding protein G(T) subunit gamma-T1 [K04548]
  GNGT2 (105716951): guanine nucleotide-binding protein G(I)/G(S)/G(O) subunit gamma-T2 [K04549]
  GNAI1 (105726943): guanine nucleotide-binding protein G(i) subunit alpha [K04630]
  GNAI2 (105727720): guanine nucleotide-binding protein G(i) subunit alpha [K04630]
  GNAI3 (105727858): guanine nucleotide-binding protein G(i) subunit alpha [K04630]
  105725245: guanine nucleotide-binding protein G(q) subunit alpha [K04634]
  GNA11 (105706181): guanine nucleotide-binding protein subunit alpha-11 [K04635]
  CHRNA3 (105720874): nicotinic acetylcholine receptor alpha-3 [K04805]
  CHRNA4 (105708836): nicotinic acetylcholine receptor alpha-4 [K04806]
  CHRNA6 (105733589): nicotinic acetylcholine receptor alpha-6 [K04808]
  CHRNA7 (105730958): nicotinic acetylcholine receptor alpha-7 [K04809]
  CHRNB2 (105733721): nicotinic acetylcholine receptor beta-2 [K04813]
  CHRNB4 (105710504): nicotinic acetylcholine receptor beta-4 [K04815]
  CACNA1B (105712141): voltage-dependent calcium channel N type alpha-1B [K04849]
  CACNA1C (105733730): voltage-dependent calcium channel L type alpha-1C [K04850]
  CACNA1D (105722924): voltage-dependent calcium channel L type alpha-1D [K04851]
  CACNA1F (105730410): voltage-dependent calcium channel L type alpha-1F [K04853]
  CACNA1S (105721932): voltage-dependent calcium channel L type alpha-1S [K04857]
  KCNQ1 (105719885): potassium voltage-gated channel KQT-like subfamily member 1 [K04926]
  KCNQ2 (105708817): potassium voltage-gated channel KQT-like subfamily member 2 [K04927]
  KCNQ3 (105723780): potassium voltage-gated channel KQT-like subfamily member 3 [K04928]
  KCNQ4 (105707943): potassium voltage-gated channel KQT-like subfamily member 4 [K04929]
  ITPR1 (105730754): inositol 1,4,5-trisphosphate receptor type 1 [K04958]
  ITPR2 (105720568): inositol 1,4,5-trisphosphate receptor type 2 isoform X1 [K04959]
  ITPR3 (105723551): inositol 1,4,5-trisphosphate receptor type 3 [K04960]
  KCNJ2 (105718179): potassium inwardly-rectifying channel subfamily J member 2 [K04996]
  KCNJ3 (105719015): potassium inwardly-rectifying channel subfamily J member 3 [K04997]
  KCNJ6 (105712467): potassium inwardly-rectifying channel subfamily J member 6 [K05000]
  KCNJ12 (105723625): potassium inwardly-rectifying channel subfamily J member 12/18 [K05005]
  KCNJ14 (105713107): potassium inwardly-rectifying channel subfamily J member 14 [K05007]
  FYN (105707453): (RefSeq) tyrosine-protein kinase Fyn isoform X1 [K05703; EC 2.7.10.2]
  PLCB1 (105719088): 1-phosphatidylinositol 4,5-bisphosphate phosphodiesterase beta-1 isoform X1 [K05858; EC 3.1.4.11]
  PLCB4 (105719371): 1-phosphatidylinositol 4,5-bisphosphate phosphodiesterase beta-4 isoform X1 [K05858; EC 3.1.4.11]
  PLCB2 (105724146): 1-phosphatidylinositol 4,5-bisphosphate phosphodiesterase beta-2 isoform X1 [K05858; EC 3.1.4.11]
  PLCB3 (105724477): 1-phosphatidylinositol 4,5-bisphosphate phosphodiesterase beta-3 isoform X1 [K05858; EC 3.1.4.11]
  CAMK4 (105731963): calcium/calmodulin-dependent protein kinase IV [K05869; EC 2.7.11.17]
  CREB1 (105712804): cyclic AMP-responsive element-binding protein 1 [K05870]
  KRAS (105720562): (RefSeq) GTPase KRas isoform X1 [K07827]
  NRAS (105727008): (RefSeq) GTPase NRas isoform X1 [K07828]
  105730743: GTPase HRas-like [K07828]
  ADCY1 (105721461): adenylate cyclase type 1 [K08041; EC 4.6.1.1]
  ADCY2 (105732981): adenylate cyclase type 2 [K08042; EC 4.6.1.1]
  ADCY3 (105717935): adenylate cyclase type 3 isoform X1 [K08043; EC 4.6.1.1]
  ADCY4 (105727843): adenylate cyclase type 4 isoform X1 [K08044; EC 4.6.1.1]
  ADCY5 (105733651): adenylate cyclase type 5 isoform X2 [K08045; EC 4.6.1.1]
  ADCY6 (105709451): adenylate cyclase type 6 isoform X3 [K08046; EC 4.6.1.1]
  ADCY7 (105730804): adenylate cyclase type 7 [K08047; EC 4.6.1.1]
  ADCY8 (105723783): adenylate cyclase type 8 isoform X1 [K08048; EC 4.6.1.1]
  ADCY9 (105709814): adenylate cyclase type 9 isoform X1 [K08049; EC 4.6.1.1]
  CREB5 (105713960): cyclic AMP-responsive element-binding protein 5 [K09047]
  CREB3L3 (105705836): cyclic AMP-responsive element-binding protein 3 [K09048]
  CREB3L1 (105717325): cyclic AMP-responsive element-binding protein 3 [K09048]
  CREB3 (105724596): cyclic AMP-responsive element-binding protein 3 [K09048]
  CREB3L2 (105726304): cyclic AMP-responsive element-binding protein 3 [K09048]
  CREB3L4 (105733619): cyclic AMP-responsive element-binding protein 3 [K09048]
  SLC5A7 (105732240): (RefSeq) high affinity choline transporter 1 [K14387]
  SLC18A3 (105734593): (RefSeq) vesicular acetylcholine transporter [K14636]
  PRKCB (105725611): protein kinase C beta type isoform X1 [K19662; EC 2.7.11.13]
  PRKCG (105732524): protein kinase C gamma type isoform X1 [K19663; EC 2.7.11.13]
  PIK3CG (105720275): (RefSeq) phosphatidylinositol 4,5-bisphosphate 3-kinase catalytic subunit gamma isoform [K21289; EC 2.7.1.153]
  PIK3R5 (105720843): (RefSeq) phosphoinositide 3-kinase regulatory subunit 5 isoform X1 [K21290]
  PIK3R6 (105720845): (RefSeq) phosphoinositide 3-kinase regulatory subunit 6 isoform X1 [K21290]
